Organism: Ceratophyllum demersum
Source: MapMan bin assignment (PLAZA 5.0)

Genes assigned to this bin (2):
- CDE05G2151
- CDE11G0263

MapMan bin: Protein modification > phosphorylation > protein kinase (TTK)
Identifier: 18.4.16
Parent bin: Protein modification > phosphorylation
